Isopentenyl diphosphate biosynthesis via DXP pathway in Snodgrassella alvi

Class: Isoprenoid biosynthesis. Proteins placed by automatic annotation (unreviewed entries).

Sub-pathway: isopentenyl diphosphate from 1-deoxy-D-xylulose 5-phosphate
Step 1 of 6: 1-deoxy-D-xylulose-5-phosphate reductoisomerase (EC 1.1.1.267). Genes: dxr (BHC54_00860, A0A2N9X917)
  2-C-methyl-D-erythritol 4-phosphate + NADP(+) = 1-deoxy-D-xylulose 5-phosphate + NADPH + H(+) [RHEA:13717]
Step 2 of 6: 2-C-methyl-D-erythritol 4-phosphate cytidylyltransferase (EC 2.7.7.60). Genes: ispD (BHC54_07215, A0A2N9X579)
  2-C-methyl-D-erythritol 4-phosphate + CTP + H(+) = 4-CDP-2-C-methyl-D-erythritol + diphosphate [RHEA:13429]
Step 3 of 6: 4-(cytidine 5'-diphospho)-2-C-methyl-D-erythritol kinase (EC 2.7.1.148). Genes: ispE (BHC54_08695, A0A2N9X5Z2)
  4-CDP-2-C-methyl-D-erythritol + ATP = 4-CDP-2-C-methyl-D-erythritol 2-phosphate + ADP + H(+) [RHEA:18437]
Step 4 of 6: 2-C-methyl-D-erythritol 2,4-cyclodiphosphate synthase (EC 4.6.1.12). Genes: ispF (BHC54_07220, A0A2N9X580)
  4-CDP-2-C-methyl-D-erythritol 2-phosphate = 2-C-methyl-D-erythritol 2,4-cyclic diphosphate + CMP [RHEA:23864]
Step 5 of 6: (E)-4-hydroxy-3-methylbut-2-enyl-diphosphate synthase (flavodoxin) (EC 1.17.7.3). Genes: ispG (BHC54_10020, A0A2N9X6L4)
  (2E)-4-hydroxy-3-methylbut-2-enyl diphosphate + oxidized [flavodoxin] + H2O + 2 H(+) = 2-C-methyl-D-erythritol 2,4-cyclic diphosphate + reduced [flavodoxin] [RHEA:43604]
Step 6 of 6: 4-hydroxy-3-methylbut-2-enyl diphosphate reductase (EC 1.17.7.4). Genes: ispH (BHC54_06610, A0A2N9X4W9)
  dimethylallyl diphosphate + 2 oxidized [2Fe-2S]-[ferredoxin] + H2O = (2E)-4-hydroxy-3-methylbut-2-enyl diphosphate + 2 reduced [2Fe-2S]-[ferredoxin] + 2 H(+) [RHEA:24825]
  isopentenyl diphosphate + 2 oxidized [2Fe-2S]-[ferredoxin] + H2O = (2E)-4-hydroxy-3-methylbut-2-enyl diphosphate + 2 reduced [2Fe-2S]-[ferredoxin] + 2 H(+) [RHEA:24488]
